IMP biosynthesis via de novo pathway in Nitrincola iocasae

Class: Purine metabolism. Proteins placed by automatic annotation (unreviewed entries).

Sub-pathway: IMP from 5-formamido-1-(5-phospho-D-ribosyl)imidazole-4-carboxamide
Step 1 of 1: IMP cyclohydrolase (EC 3.5.4.10); phosphoribosylaminoimidazolecarboxamide formyltransferase (EC 2.1.2.3). Genes: purH (F5I99_03160, A0A5J6LAM2)
  IMP + H2O = 5-formamido-1-(5-phospho-D-ribosyl)imidazole-4-carboxamide [RHEA:18445]
  (6R)-10-formyltetrahydrofolate + 5-amino-1-(5-phospho-beta-D-ribosyl)imidazole-4-carboxamide = 5-formamido-1-(5-phospho-D-ribosyl)imidazole-4-carboxamide + (6S)-5,6,7,8-tetrahydrofolate [RHEA:22192]

Sub-pathway: N(1)-(5-phospho-D-ribosyl)glycinamide from 5-phospho-alpha-D-ribose 1-diphosphate
Step 1 of 2: amidophosphoribosyltransferase (EC 2.4.2.14). Genes: purF (F5I99_10920, A0A5J6LE61)
  5-phospho-beta-D-ribosylamine + L-glutamate + diphosphate = 5-phospho-alpha-D-ribose 1-diphosphate + L-glutamine + H2O [RHEA:14905]
Step 2 of 2: phosphoribosylamine--glycine ligase (EC 6.3.4.13). Genes: purD (F5I99_03155, A0A5J6LB23)
  5-phospho-beta-D-ribosylamine + glycine + ATP = N(1)-(5-phospho-beta-D-ribosyl)glycinamide + ADP + phosphate + H(+) [RHEA:17453]

Sub-pathway: N(2)-formyl-N(1)-(5-phospho-D-ribosyl)glycinamide from N(1)-(5-phospho-D-ribosyl)glycinamide (10-formyl THF route)
Step 1 of 1: phosphoribosylglycinamide formyltransferase 1 (EC 2.1.2.2). Genes: purN (F5I99_11935, A0A5J6LF28)
  N(1)-(5-phospho-beta-D-ribosyl)glycinamide + (6R)-10-formyltetrahydrofolate = N(2)-formyl-N(1)-(5-phospho-beta-D-ribosyl)glycinamide + (6S)-5,6,7,8-tetrahydrofolate + H(+) [RHEA:15053]

Sub-pathway: 5-amino-1-(5-phospho-D-ribosyl)imidazole from N(2)-formyl-N(1)-(5-phospho-D-ribosyl)glycinamide
Step 1 of 2: phosphoribosylformylglycinamidine synthase (EC 6.3.5.3). Genes: purL (F5I99_03780, A0A5J6LB90)
  N(2)-formyl-N(1)-(5-phospho-beta-D-ribosyl)glycinamide + L-glutamine + ATP + H2O = 2-formamido-N(1)-(5-O-phospho-beta-D-ribosyl)acetamidine + L-glutamate + ADP + phosphate + H(+) [RHEA:17129]
Step 2 of 2: phosphoribosylformylglycinamidine cyclo-ligase (EC 6.3.3.1). Genes: purM (F5I99_11930, A0A5J6LFM7)
  2-formamido-N(1)-(5-O-phospho-beta-D-ribosyl)acetamidine + ATP = 5-amino-1-(5-phospho-beta-D-ribosyl)imidazole + ADP + phosphate + H(+) [RHEA:23032]

Sub-pathway: 5-amino-1-(5-phospho-D-ribosyl)imidazole-4-carboxylate from 5-amino-1-(5-phospho-D-ribosyl)imidazole (N5-CAIR route)
Step 1 of 2: 5-(carboxyamino)imidazole ribonucleotide synthase (EC 6.3.4.18). Genes: purK (F5I99_00080, A0A5J6L8V8)
  5-amino-1-(5-phospho-beta-D-ribosyl)imidazole + hydrogencarbonate + ATP = 5-carboxyamino-1-(5-phospho-D-ribosyl)imidazole + ADP + phosphate + 2 H(+) [RHEA:19317]
Step 2 of 2: 5-(carboxyamino)imidazole ribonucleotide mutase (EC 5.4.99.18). Genes: purE (F5I99_00075, A0A5J6L932)
  5-carboxyamino-1-(5-phospho-D-ribosyl)imidazole + H(+) = 5-amino-1-(5-phospho-D-ribosyl)imidazole-4-carboxylate [RHEA:13193]

Sub-pathway: 5-amino-1-(5-phospho-D-ribosyl)imidazole-4-carboxamide from 5-amino-1-(5-phospho-D-ribosyl)imidazole-4-carboxylate
Step 1 of 2: phosphoribosylaminoimidazolesuccinocarboxamide synthase (EC 6.3.2.6). Genes: purC (F5I99_12035, A0A5J6LF50)
  5-amino-1-(5-phospho-D-ribosyl)imidazole-4-carboxylate + L-aspartate + ATP = (2S)-2-[5-amino-1-(5-phospho-beta-D-ribosyl)imidazole-4-carboxamido]succinate + ADP + phosphate + 2 H(+) [RHEA:22628]
Step 2 of 2: adenylosuccinate lyase (EC 4.3.2.2). Genes: purB (F5I99_09730, A0A5J6LEY9)
  (2S)-2-[5-amino-1-(5-phospho-beta-D-ribosyl)imidazole-4-carboxamido]succinate = 5-amino-1-(5-phospho-beta-D-ribosyl)imidazole-4-carboxamide + fumarate [RHEA:23920]
  N(6)-(1,2-dicarboxyethyl)-AMP = fumarate + AMP [RHEA:16853]

Sub-pathway: formate from 10-formyl-5,6,7,8-tetrahydrofolate
Step 1 of 1: formyltetrahydrofolate deformylase (EC 3.5.1.10). Genes: purU (F5I99_04580, A0A5J6LB13), purU (F5I99_12195, A0A5J6LF86), purU (F5I99_14275, A0A5J6LG26), purU (F5I99_18980, A0A5J6LIH7)
  (6R)-10-formyltetrahydrofolate + H2O = (6S)-5,6,7,8-tetrahydrofolate + formate + H(+) [RHEA:19833]
